One subsystem of EMBL GEMs Micromonospora coxensis DSM 45161, a genome-scale metabolic model of Micromonospora coxensis DSM 45161: 16 reactions and 20 genes.
The model file names no subsystems; reactions are grouped by the subsystem or pathway that their identifiers have in BiGG, VMH, KEGG or MetaCyc, so a group may be only a fragment of its pathway.

1. Allantoate amidinohydrolase  reversible, EC 3.5.3.4
   Allantoate + H2O <-> (-)-Ureidoglycolate + Urea  (cytosol)
   Genes: WP_088977716.1

2. Phosphoribosylpyrophosphate synthetase, EC 2.7.6.1
   ATP + Alpha-D-Ribose 5-phosphate <-> AMP + H+ + 5-Phospho-alpha-D-ribose 1-diphosphate  (cytosol)
   Genes: WP_088975903.1 or WP_088977324.1

3. ATP phosphoribosyltransferase, EC 2.4.2.17
   ATP + 5-Phospho-alpha-D-ribose 1-diphosphate -> Diphosphate + 1-(5-Phosphoribosyl)-ATP  (cytosol)
   Genes: WP_088978510.1

4. Phosphoribosyl-ATP pyrophosphatase, EC 3.6.1.31
   H2O + 1-(5-Phosphoribosyl)-ATP -> H+ + Diphosphate + 1-(5-Phosphoribosyl)-AMP  (cytosol)
   Genes: WP_088978509.1

5. Phosphoribosyl-AMP cyclohydrolase, EC 3.5.4.19
   H2O + 1-(5-Phosphoribosyl)-AMP -> 1-(5-Phosphoribosyl)-5-[(5-phosphoribosylamino)methylideneamino]imidazole-4-carboxamide  (cytosol)
   Genes: WP_088979291.1

6. 1-(5-phosphoribosyl)-5-[(5-phosphoribosylamino)methylideneamino)imidazole-4-carboxamide isomerase, EC 5.3.1.16
   1-(5-Phosphoribosyl)-5-[(5-phosphoribosylamino)methylideneamino]imidazole-4-carboxamide <-> 5-[(5-phospho-1-deoxyribulos-1-ylamino)methylideneamino]-1-(5-phosphoribosyl)imidazole-4-carboxamide  (cytosol)
   Genes: WP_088975223.1

7. Imidazole-glycerol-3-phosphate synthase, EC 4.1.3.-
   L-Glutamine + 5-[(5-phospho-1-deoxyribulos-1-ylamino)methylideneamino]-1-(5-phosphoribosyl)imidazole-4-carboxamide -> 5-Amino-1-(5-Phospho-D-ribosyl)imidazole-4-carboxamide + D-erythro-1-(Imidazol-4-yl)glycerol 3-phosphate + L-Glutamate + H+  (cytosol)
   Genes: WP_088975219.1

8. Imidazoleglycerol-phosphate dehydratase, EC 4.2.1.19
   D-erythro-1-(Imidazol-4-yl)glycerol 3-phosphate -> H2O + 3-(Imidazol-4-yl)-2-oxopropyl phosphate  (cytosol)
   Genes: WP_088975226.1

9. Histidinol-phosphate transaminase, EC 2.6.1.9
   L-Glutamate + 3-(Imidazol-4-yl)-2-oxopropyl phosphate -> 2-Oxoglutarate + L-Histidinol phosphate  (cytosol)
   Genes: WP_088975227.1 or WP_088975688.1 or WP_088976398.1

10. Histidinol-phosphatase, EC 3.1.3.15
   H2O + L-Histidinol phosphate -> L-Histidinol + Phosphate  (cytosol)
   Genes: WP_088975895.1 or WP_088979669.1

11. Histidinol dehydrogenase, EC 1.1.1.23
   H2O + L-Histidinol + 2 NAD+ -> 3 H+ + L-Histidine + 2 NADH  (cytosol)
   Genes: WP_088975228.1

12. Histidase r, EC 4.3.1.3
   L-Histidine -> Ammonium + Urocanate  (cytosol)
   Genes: WP_088974952.1 or WP_088977714.1

13. Urocanase, EC 4.2.1.49
   H2O + Urocanate -> 4-Imidazolone-5-propanoate  (cytosol)
   Genes: WP_088977717.1

14. Imidazolonepropionase, EC 3.5.2.7
   H2O + 4-Imidazolone-5-propanoate -> H+ + N-Formimidoyl-L-glutamate  (cytosol)
   Genes: WP_088979584.1

15. FORGLUIH, EC 3.5.3.13
   2 H+ + H2O + N-Formimidoyl-L-glutamate -> Ammonia + N-Formyl-L-glutamate  (cytosol)
   Genes: WP_088977715.1

16. N-Formyl-L-glutamate amidohydrolase, EC 3.5.1.68
   H2O + N-Formyl-L-glutamate -> Formate + L-Glutamate + 2 H+  (cytosol)

Subsystem: Histidine metabolism